A KEGG organism pathway
Organism: Methylogaea oryzae (Prokaryotes > Bacteria > other Gammaproteobacteria > Methylogaea)
Projected from a reference pathway through KEGG orthologs, so not all of it need apply to this organism.
Only part of this genome's gene assignments is listed here.

Genes:
* xthA1 (MoryE10_31740): exodeoxyribonuclease III [K01142; EC 3.1.11.2]
* xth (MoryE10_32730): exodeoxyribonuclease III [K01142; EC 3.1.11.2]
* tag (MoryE10_34730): DNA-3-methyladenine glycosylase I [K01246; EC 3.2.2.20]
* MoryE10_05100: DNA-3-methyladenine glycosidase [K01247; EC 3.2.2.21]
* ligA (MoryE10_16380): DNA ligase (NAD+) [K01972; EC 6.5.1.2]
* polA (MoryE10_34360): DNA polymerase I [K02335; EC 2.7.7.7]
* mutY (MoryE10_04570): A/G-specific adenine glycosylase [K03575; EC 3.2.2.31]
* MoryE10_24980: uracil-DNA glycosylase [K03648; EC 3.2.2.27]
* recJ (MoryE10_25420): single-stranded-DNA-specific exonuclease [K07462; EC 3.1.-.-]
* mutM (MoryE10_16220): formamidopyrimidine-DNA glycosylase [K10563; EC 3.2.2.23, 4.2.99.18]
* nth (MoryE10_32100): endonuclease III [K10773; EC 3.2.2.-, 4.2.99.18]

This pathway is Base excision repair - Methylogaea oryzae.
KEGG pathway moz03410
Class: Genetic Information Processing > Replication and repair

Base excision repair (BER) is the predominant DNA damage repair pathway for the processing of small base lesions, derived from oxidation and alkylation damages. BER is normally defined as DNA repair initiated by lesion-specific DNA glycosylases and completed by either of the two sub-pathways: short-patch BER where only one nucleotide is replaced and long-patch BER where 2-13 nucleotides are replaced. Each sub-pathway of BER relies on the formation of protein complexes that assemble at the site of the DNA lesion and facilitate repair in a coordinated fashion. This process of complex formation appears to provide an increase in specificity and efficiency to the BER pathway, thereby facilitating the maintenance of genome integrity by preventing the accumulation of highly toxic repair intermediates.
